A KEGG organism pathway
Organism: Clostridioides difficile 630 (Prokaryotes > Bacteria > Clostridia > Clostridioides)
The steps and any description are KEGG's general ones. This genome's genes are matched to them by orthology.

## Genes
* fliE (CDIF630_00370): flagellar hook-basal body complex protein FliE [K02408]
* fliF (CDIF630_00371): flagellar M-ring protein FliF [K02409]
* fliG (CDIF630_00372): flagellar motor switch protein FliG [K02410]
* fliH (CDIF630_00373): flagellar assembly protein FliH [K02411]
* fliI (CDIF630_00374): ATP synthase subunit beta FliI [K02412; EC 7.4.2.8]
* fliJ (CDIF630_00375): flagellar protein FliJ [K02413]
* fliK (CDIF630_00376): flagellar hook-length control protein FliK [K02414]
* fliL (CDIF630_00382): flagellar basal body-associated protein FliL [K02415]
* fliM (CDIF630_00394): flagellar motor switch protein FliM [K02416]
* fliN1 (CDIF630_00350): flagellar motor switch protein FliN [K02417]
* fliN2 (CDIF630_00395): flagellar motor switch protein FliN [K02417]
* fliZ (CDIF630_00383): flagellar protein FliZ [K02418]
* fliP (CDIF630_00384): flagellar biosynthesis protein FliP [K02419]
* fliQ (CDIF630_00385): flagellar biosynthetic protein FliQ [K02420]
* flhA (CDIF630_00387): flagellar biosynthesis protein FlhA [K02400]
* flhB (CDIF630_00386): bifunctional flagellar biosynthesis protein FliR / FlhB [K13820]
* flgB (CDIF630_00368): flagellar basal-body rod protein FlgB [K02387]
* flgC (CDIF630_00369): flagellar basal-body rod protein FlgC [K02388]
* flgD (CDIF630_00377): basal-body rod modification protein FlgD [K02389]
* flgE (CDIF630_00378): flagellar hook protein FlgE (Distal rod protein) [K02390]
* flgG1 (CDIF630_00392): flagellar basal-body rod protein FlgG [K02391]
* flgG2 (CDIF630_00393): flagellar basal body rod protein FlgG [K02392]
* flgK (CDIF630_00353): flagellar hook-associated protein FlgK (or HAP1) [K02396]
* flgL (CDIF630_00354): flagellar hook-associated protein FlgL (or HAP3) [K02397]
* fliC (CDIF630_00361): flagellin [K02406]

The pathway described above: Flagellar assembly - Clostridioides difficile 630
KEGG pathway pdc02040
Class: Cellular Processes > Cell motility
